Bacterial chemotaxis - Sorangium sp. So ce836
KEGG pathway sorg02030
Organism: Sorangium sp. So ce836 (Prokaryotes > Bacteria > Myxococcota > Sorangium)
Genes are placed on KEGG's reference pathway by orthology. The organism may not use every step.
Only part of this genome's gene assignments is listed here.
Class: Cellular Processes > Cell motility

Chemotaxis is the process by which cells sense chemical gradients in their environment and then move towards more favorable conditions. In chemotaxis, events at the receptors control autophosphorylation of the CheA histidine kinase, and the phosphohistidine is the substrate for the response regulator CheY, which catalyzes the transfer of the phosphoryl group to a conserved aspartate. The resulting CheY-P can interact with the switch mechanism in the motor. This interaction causes a change in behavior, such as in direction or speed of rotation of flagella.

## Interactions and regulation (reference wiring, genes placed by orthology)
- Key: -> activation, -| inhibition, => induced expression, =| repressed expression, --- binding, -+- dissociation, ..> indirect effect, -/- lost interaction, ... state change.
- NQZ70_01231 [cheA] -> cheB_1 group (cheB_1, cheB_2, cheB_3, NQZ70_04514 [cheBR]) (phosphorylation)
- D-Ribose -> NQZ70_03248 [rbsB]/NQZ70_05063 [rbsB]
- D-Galactose -> mglB

## Genes
- NQZ70_01231: hypothetical protein [K03407; EC 2.7.13.3]
- cheD (NQZ70_02655): chemotaxis protein CheD [K03411; EC 3.5.1.44]
- cheB_1 (NQZ70_02087): two-component system, chemotaxis family, protein-glutamate methylesterase/glutaminase [K03412; EC 3.1.1.61, 3.5.1.44]
- cheB_2 (NQZ70_03316): two-component system, chemotaxis family, protein-glutamate methylesterase/glutaminase [K03412; EC 3.1.1.61, 3.5.1.44]
- cheB_3 (NQZ70_04315): two-component system, chemotaxis family, protein-glutamate methylesterase/glutaminase [K03412; EC 3.1.1.61, 3.5.1.44]
- NQZ70_03248: hypothetical protein [K10439]
- NQZ70_05063: hypothetical protein [K10439]
- mglB (NQZ70_00287): methyl-galactoside transport system substrate-binding protein [K10540]
- NQZ70_04514: hypothetical protein [K13924; EC 2.1.1.80, 3.1.1.61]
